L-methionine biosynthesis via salvage pathway in Staphylococcus massiliensis S46

Class: Amino-acid biosynthesis. Proteins placed by automatic annotation (unreviewed entries).

Sub-pathway: S-methyl-5-thio-alpha-D-ribose 1-phosphate from S-methyl-5'-thioadenosine (hydrolase route)
Step 1 of 2: adenosylhomocysteine nucleosidase (EC 3.2.2.9); methylthioadenosine nucleosidase (EC 3.2.2.16). Genes: mtnN (C273_03550, K9AR89)
  S-methyl-5'-thioadenosine + H2O = 5-(methylsulfanyl)-D-ribose + adenine [RHEA:13617]
  5'-deoxyadenosine + H2O = 5-deoxy-D-ribose + adenine [RHEA:29859]
  S-adenosyl-L-homocysteine + H2O = S-(5-deoxy-D-ribos-5-yl)-L-homocysteine + adenine [RHEA:17805]
